Alanine biosynthesis III

Organism: Nymphaea colorata
Source: Plant Reactome R-NCO-1119319; GO: alanine biosynthetic process (GO:0006523)

Inferred computationally, by protein orthology, from the curated rice pathway; names of forms and residue numbers follow that pathway's proteins.

Parent pathway: Amino acid biosynthesis

Steps:

Step 1. Conversion of L-Cys to L-Ala
Equation: a protein L-cysteine + L-Cys → L-Ala + a protein-S-sulfanylcysteine
Takes place in: mitochondrial matrix
Catalysed by: NC9G0170370, cysteine desulfurase activity (EC 2.8.1.7)
Where:
  L-Cys = L-cysteine zwitterion
  L-Ala = L-alanine zwitterion

Genes (1): NC9G0170370